Organism: Parvularcula mediterranea. Proteins placed by automatic annotation (unreviewed entries).

Sub-pathway: malonyl-CoA from acetyl-CoA
Step 1 of 1: biotin carboxylase (EC 6.3.4.14). Genes: accC (HK107_01710, A0A7Y3W411)
  N(6)-biotinyl-L-lysyl-[protein] + hydrogencarbonate + ATP = N(6)-carboxybiotinyl-L-lysyl-[protein] + ADP + phosphate + H(+) [RHEA:13501]
Step 1 of 1: acetyl-CoA carboxytransferase (EC 2.1.3.15). Genes: accA (HK107_00845, A0A7Y3RIV1), accD (HK107_05790, A0A7Y3W534)
  N(6)-carboxybiotinyl-L-lysyl-[protein] + acetyl-CoA = N(6)-biotinyl-L-lysyl-[protein] + malonyl-CoA [RHEA:54728]

Pathway: malonyl-CoA biosynthesis (lipid metabolism) in Parvularcula mediterranea.
